A KEGG organism pathway
Organism: Bradyrhizobium xenonodulans (Prokaryotes > Bacteria > Alphaproteobacteria > Bradyrhizobium)
Derived from the reference map by orthology, which does not show that the pathway is active here.
Only part of this genome's gene assignments is listed here.

[Interactions and regulation (reference wiring, genes placed by orthology)]
  I3J27_02245 [cheA]/I3J27_06775 [cheA]/I3J27_07540 [cheA] activates I3J27_02255 [cheY] group (I3J27_02255 [cheY], I3J27_02270 [cheY], I3J27_06785 [cheY], I3J27_07535 [cheY], I3J27_30720 [cheY]) and I3J27_06790 [cheB]/I3J27_07570 [cheB] by phosphorylation.
  I3J27_06790 [cheB]/I3J27_07570 [cheB] activates and inhibits I3J27_01295 [mcp] group (I3J27_01295 [mcp], I3J27_02570 [mcp], I3J27_02575 [mcp], I3J27_03875 [mcp], I3J27_06350 [mcp], I3J27_07550 [mcp], I3J27_07560 [mcp], I3J27_08740 [mcp], I3J27_08965 [mcp], I3J27_08970 [mcp], I3J27_08975 [mcp], I3J27_10975 [mcp], I3J27_11185 [mcp], I3J27_11325 [mcp], I3J27_17165 [mcp], I3J27_17750 [mcp], I3J27_20345 [mcp], I3J27_22740 [mcp], I3J27_23520 [mcp], I3J27_31250 [mcp], I3J27_31760 [mcp], I3J27_31815 [mcp], I3J27_32605 [mcp], I3J27_35295 [mcp], I3J27_35300 [mcp], I3J27_35605 [mcp], I3J27_35610 [mcp], I3J27_36695 [mcp], I3J27_38360 [mcp], I3J27_38390 [mcp]) and I3J27_10980 [aer] by demethylation.
  I3J27_10980 [aer] activates the complex of I3J27_02250 [cheW] group (I3J27_02250 [cheW], I3J27_06780 [cheW], I3J27_07545 [cheW], I3J27_07555 [cheW]) + I3J27_02245 [cheA]/I3J27_06775 [cheA]/I3J27_07540 [cheA].
  I3J27_01295 [mcp] group activates the complex of I3J27_02250 [cheW] group + I3J27_02245 [cheA]/I3J27_06775 [cheA]/I3J27_07540 [cheA].
  I3J27_02255 [cheY] group acts indirectly on the complex of fliN + fliM/I3J27_29980 [fliM] + fliG.
  The complex of fliN + fliM/I3J27_29980 [fliM] + fliG acts indirectly on the complex of motA/I3J27_15045 [motA] + I3J27_15050 [motB]/I3J27_29880 [motB]/I3J27_35410 [motB].
  I3J27_02260 [cheR]/I3J27_06795 [cheR]/I3J27_07565 [cheR] activates and inhibits I3J27_01295 [mcp] group and I3J27_10980 [aer] by methylation.
  I3J27_05735 [cheZ] inhibits I3J27_02255 [cheY] group by dephosphorylation.
  fliN inhibits I3J27_02255 [cheY] group by dephosphorylation.
  D-Ribose activates I3J27_13000 [rbsB] group (I3J27_13000 [rbsB], I3J27_13070 [rbsB], I3J27_13505 [rbsB], I3J27_20745 [rbsB], I3J27_37340 [rbsB]).

[Genes]
  I3J27_02260: protein-glutamate O-methyltransferase CheR [K00575; EC 2.1.1.80]
  I3J27_06795: protein-glutamate O-methyltransferase CheR [K00575; EC 2.1.1.80]
  I3J27_07565: methyltransferase domain-containing protein [K00575; EC 2.1.1.80]
  fliG (I3J27_29965): flagellar motor switch protein FliG [K02410]
  fliG (I3J27_30555): flagellar motor switch protein FliG [K02410]
  fliM (I3J27_25100): flagellar motor switch protein FliM [K02416]
  I3J27_29980: FliM\/FliN family flagellar motor switch protein [K02416]
  fliN (I3J27_22490): flagellar motor switch protein FliN [K02417]
  fliN (I3J27_29970): flagellar motor switch protein FliN [K02417]
  fliN (I3J27_30565): flagellar motor switch protein FliN [K02417]
  I3J27_15045: MotA\/TolQ\/ExbB proton channel family protein [K02556]
  motA (I3J27_29985): flagellar motor stator protein MotA [K02556]
  I3J27_15050: flagellar motor protein MotB [K02557]
  I3J27_29880: MotB family protein [K02557]
  I3J27_35410: peptidoglycan -binding protein [K02557]
  I3J27_01295: methyl-accepting chemotaxis protein [K03406]
  I3J27_02570: methyl-accepting chemotaxis protein [K03406]
  I3J27_02575: methyl-accepting chemotaxis protein [K03406]
  I3J27_03875: methyl-accepting chemotaxis protein [K03406]
  I3J27_06350: cache domain-containing protein [K03406]
  I3J27_07550: methyl-accepting chemotaxis protein [K03406]
  I3J27_07560: methyl-accepting chemotaxis protein [K03406]
  I3J27_08740: methyl-accepting chemotaxis protein [K03406]
  I3J27_08965: methyl-accepting chemotaxis protein [K03406]
  I3J27_08970: methyl-accepting chemotaxis protein [K03406]
  I3J27_08975: methyl-accepting chemotaxis protein [K03406]
  I3J27_10975: methyl-accepting chemotaxis protein [K03406]
  I3J27_11185: methyl-accepting chemotaxis protein [K03406]
  I3J27_11325: methyl-accepting chemotaxis protein [K03406]
  I3J27_17165: methyl-accepting chemotaxis protein [K03406]
  I3J27_17750: cache domain-containing protein [K03406]
  I3J27_20345: methyl-accepting chemotaxis protein [K03406]
  I3J27_22740: Cache 3\/Cache 2 fusion domain-containing protein [K03406]
  I3J27_23520: methyl-accepting chemotaxis protein [K03406]
  I3J27_31250: methyl-accepting chemotaxis protein [K03406]
  I3J27_31760: PAS domain-containing methyl-accepting chemotaxis protein [K03406]
  I3J27_31815: methyl-accepting chemotaxis protein [K03406]
  I3J27_32605: cache domain-containing protein [K03406]
  I3J27_35295: methyl-accepting chemotaxis protein [K03406]
  I3J27_35300: methyl-accepting chemotaxis protein [K03406]
  I3J27_35605: methyl-accepting chemotaxis protein [K03406]
  I3J27_35610: methyl-accepting chemotaxis protein [K03406]
  I3J27_36695: methyl-accepting chemotaxis protein [K03406]
  I3J27_38360: methyl-accepting chemotaxis protein [K03406]
  I3J27_38390: PAS domain-containing methyl-accepting chemotaxis protein [K03406]
  I3J27_02245: hybrid sensor histidine kinase\/response regulator [K03407; EC 2.7.13.3]
  I3J27_06775: hybrid sensor histidine kinase\/response regulator [K03407; EC 2.7.13.3]
  I3J27_07540: chemotaxis protein CheA [K03407; EC 2.7.13.3]
  I3J27_02250: chemotaxis protein CheW [K03408]
  I3J27_06780: chemotaxis protein CheW [K03408]
  I3J27_07545: chemotaxis protein CheW [K03408]
  I3J27_07555: chemotaxis protein CheW [K03408]
  I3J27_06790: chemotaxis response regulator protein-glutamate methylesterase [K03412; EC 3.1.1.61, 3.5.1.44]
  I3J27_07570: chemotaxis response regulator protein-glutamate methylesterase [K03412; EC 3.1.1.61, 3.5.1.44]
  I3J27_02255: response regulator [K03413]
  I3J27_02270: response regulator [K03413]
  I3J27_06785: response regulator [K03413]
  I3J27_07535: response regulator [K03413]
  I3J27_30720: response regulator [K03413]
  I3J27_05735: protein phosphatase CheZ [K03414]
  I3J27_10980: methyl-accepting chemotaxis protein [K03776]
  I3J27_13000: sugar ABC transporter substrate-binding protein [K10439]
  I3J27_13070: ABC transporter substrate-binding protein [K10439]
  I3J27_13505: substrate-binding domain-containing protein [K10439]
  I3J27_20745: sugar ABC transporter substrate-binding protein [K10439]
  I3J27_37340: sugar-binding protein [K10439]

The pathway described above: Bacterial chemotaxis - Bradyrhizobium xenonodulans
KEGG pathway bxn02030
Class: Cellular Processes > Cell motility
